A KEGG organism pathway
Organism: Vibrio aestuarianus 08_114_4T3 (Prokaryotes > Bacteria > other Gammaproteobacteria > Vibrionales)
Genes are placed on KEGG's reference pathway by orthology. The organism may not use every step.
Only part of this genome's gene assignments is listed here.

Reaction sequence 1:
(1) L-Glutamate => gamma-L-Glutamyl-L-cysteine. ATP + L-Glutamate + L-Cysteine <=> ADP + Orthophosphate + gamma-L-Glutamyl-L-cysteine (R00894, EC 6.3.2.2). Catalysed by glutamate---cysteine ligase: gshA (MCL31_04415).
(2) gamma-L-Glutamyl-L-cysteine => Glutathione. ATP + gamma-L-Glutamyl-L-cysteine + Glycine <=> ADP + Orthophosphate + Glutathione (R00497, EC 6.3.2.3). Catalysed by glutathione synthase: gshB (MCL31_04985).

Further reactions:
* NADPH + Glutathione disulfide => NADP+ + Glutathione. 2 Glutathione + NADP+ <=> Glutathione disulfide + NADPH + H+ (R00115, EC 1.8.1.7). Catalysed by glutathione reductase (NADPH): gorA (MCL31_07495).
* Cys-Gly => Glycine + L-Cysteine. Cys-Gly + H2O <=> L-Cysteine + Glycine (R00899, EC 3.4.11.1, 3.4.11.2, 3.4.11.23). Catalysed by leucyl aminopeptidase: pepA (MCL31_09140); aminopeptidase N: pepN (MCL31_00090); PepB aminopeptidase: pepB (MCL31_03400).
* R-S-Cysteinylglycine => S-Substituted L-cysteine + Glycine. R-S-Cysteinylglycine + H2O <=> S-Substituted L-cysteine + Glycine (R04951, EC 3.4.11.1, 3.4.11.2, 3.4.11.23). Catalysed by leucyl aminopeptidase: pepA; aminopeptidase N: pepN; PepB aminopeptidase: pepB.
* NADP+ => NADPH. 6-Phospho-D-gluconate + NADP+ <=> D-Ribulose 5-phosphate + CO2 + NADPH + H+ (R01528, EC 1.1.1.44). Catalysed by 6-phosphogluconate dehydrogenase: gnd (MCL31_15300).

The pathway described above: Glutathione metabolism - Vibrio aestuarianus 08_114_4T3
KEGG pathway vaes00480
Class: Metabolism > Metabolism of other amino acids

Modules complete in this genome:
* Glutathione biosynthesis, glutamate => glutathione (M00118)
